# AGE-RAGE signaling pathway in diabetic complications - Monodelphis domestica (gray short-tailed opossum)
KEGG pathway mdo04933
Organism: Monodelphis domestica (gray short-tailed opossum) (Eukaryotes > Animals > Mammals > Didelphimorphia)
Projected from a reference pathway through KEGG orthologs, so not all of it need apply to this organism.
Class: Human Diseases > Endocrine and metabolic disease

Advanced glycation end products (AGEs) are a complex group of compounds produced through the non-enzymatic glycation and oxidation of proteins, lipids and nucleic acids, primarily due to aging and under certain pathologic condition such as huperglycemia. Some of the best chemically characterized AGEs include N-epsilon-carboxy-methyl-lysine (CML), N-epsilon-carboxy-ethyl-lysine (CEL), and Imidazolone. The major receptor for AGEs, known as receptor for advanced glycation end products (RAGE or AGER), belongs to the immunoglobulin superfamily and has been described as a pattern recognition receptor. AGE/RAGE signaling elicits activation of multiple intracellular signal pathways involving NADPH oxidase, protein kinase C, and MAPKs, then resulting in NF-kappaB activity. NF-kappa B promotes the expression of pro-inflammatory cytokines such as IL-1, IL-6 and TNF-alpha and a variety of atherosclerosis-related genes, including VCAM-1, tissue factor, VEGF, and RAGE. In addition, JAK-STAT-mediated and PI3K-Akt-dependent pathways are induced via RAGE, which in turn participate in cell proliferation and apoptosis respectively. Hypoxia-mediated induction of Egr-1 was also shown to require the AGE-RAGE interaction. The results of these signal transductions have been reported to be the possible mechanism that initates diabetic complications.

Interactions and regulation (reference wiring, genes placed by orthology)
Key: -> activation, -| inhibition, => induced expression, =| repressed expression, --- binding, -+- dissociation, ..> indirect effect, -/- lost interaction, ... state change.
AGT -> AGTR1
AGTR1 -> TGFB2/TGFB3; TGFB1 (indirect effect)
TGFB1 -> TGFBR2
TGFB2/TGFB3 -> TGFBR2
TGFBR1 phosphorylates SMAD2/SMAD3
SMAD2/SMAD3 -> SMAD4
Calcium cation -> PRKCA group (PRKCA, PRKCB, PRKCD, PRKCE, PRKCZ, 100020001 [PRKCZ], 100020306 [PRKCZ], 100617582 [PRKCZ], 103103873 [PRKCZ])
PRKCA group -> MAPK3/MAPK1; MAPK12 group (MAPK12, MAPK11, MAPK14, MAPK13); MAPK9/MAPK10 (phosphorylation, indirect effect)
PRKCA group -> CYBB/NOX4 (indirect effect)
MAPK12 group -> JUN; RELA/NFKB1 (indirect effect)
MAPK12 group -> SMAD2/SMAD3 (phosphorylation, indirect effect)
JUN => TGFB1; AGER; VEGFA group (VEGFA, VEGFB, VEGFC, VEGFD); 103093665 [CCL2]; SERPINE1; SELE; VCAM1; MMP2; IL1A/IL1B; IL6; IL8; TNF; F3; EDN1; THBD
RELA/NFKB1 => AGER; VEGFA group; 103093665 [CCL2]; SERPINE1; SELE; VCAM1; MMP2; IL1A/IL1B; IL6; IL8; TNF; F3; EDN1; THBD
MAPK3/MAPK1 -> JUN; RELA/NFKB1 (indirect effect)
MAPK3/MAPK1 -> SMAD2/SMAD3 (phosphorylation, indirect effect)
MAPK9/MAPK10 -> JUN; RELA/NFKB1 (indirect effect)
[Protein]-N(epsilon)-(carboxymethyl)lysine/[Protein]-N(epsilon)-(carboxyethyl)lysine/[Protein]-pyrraline -> AGER
AGER -> CYBB/NOX4; DIAPH1
AGER -> PLCD4 group (PLCD4, PLCD3, PLCB3, PLCB1, PLCB2, PLCB4, PLCG1, PLCG2, PLCE1); PIK3CA group (PIK3CA, PIK3CB, PIK3CD, PIK3R5, PIK3R1, PIK3R2, PIK3R3) (indirect effect)
AGER -> JAK2 (phosphorylation)
PLCD4 group -> Diacylglycerol; D-myo-Inositol 1,4,5-trisphosphate
Diacylglycerol -> PRKCA group
DIAPH1 -> RAC1/CDC42/100009767 [CDC42] (indirect effect)
RAC1/CDC42/100009767 [CDC42] -> MAPK9/MAPK10; MAPK12 group (indirect effect)
PIK3CA group -> AKT2/AKT1/AKT3; CASP3/654275 [CASP3] (indirect effect)
AKT2/AKT1/AKT3 -> RELA/NFKB1 (indirect effect)
JAK2 -> STAT3; STAT1/STAT3; STAT5A/STAT5B (phosphorylation)
STAT3 => PIM1; NFATC3 group (NFATC3, NFATC1, NFATC4, NFAT5)
PIM1 -> NFATC3 group (indirect effect)
STAT5A/STAT5B => CCND1
STAT1/STAT3 => COL1A1/COL1A2
HRAS group (HRAS, KRAS, NRAS, 100022523 [NRAS]) -> MAPK3/MAPK1; MAPK12 group (indirect effect)
N-Acylsphingosine -> MAPK9/MAPK10; MAPK12 group (indirect effect)
MAPK12 group -> FOXO1; BAX (indirect effect)
MAPK12 group -| BCL2 (indirect effect)
BAX -> CASP3/654275 [CASP3] (indirect effect)
BCL2 -> CASP3/654275 [CASP3] (indirect effect)
MAPK9/MAPK10 -> FOXO1; BAX (indirect effect)
MAPK9/MAPK10 -| BCL2 (indirect effect)
NOS3 -> MAPK12 group; MAPK9/MAPK10 (indirect effect)
AGER -> PRKCB (indirect effect)
PRKCB -> MAPK9/MAPK10 (indirect effect)
MAPK9/MAPK10 -> EGR1 (indirect effect)

Genes
PIK3CA (100010412): phosphatidylinositol-4,5-bisphosphate 3-kinase catalytic subunit alpha [K00922; EC 2.7.1.153]
PIK3CB (100017332): phosphatidylinositol-4,5-bisphosphate 3-kinase catalytic subunit beta [K00922; EC 2.7.1.153]
PIK3CD (100024769): phosphatidylinositol-4,5-bisphosphate 3-kinase catalytic subunit delta [K00922; EC 2.7.1.153]
PLCG1 (100032696): phospholipase [K01116; EC 3.1.4.11]
MMP2 (100020585): matrix metallopeptidase 2 [K01398; EC 3.4.24.24]
BAX (100030412): BCL2 associated X, apoptosis regulator [K02159]
BCL2 (100016570): BCL2, apoptosis regulator [K02161]
CASP3 (654273): caspase 3 [K02187; EC 3.4.22.56]
654275: caspase-3-like protein 2 [K02187; EC 3.4.22.56]
NFKB1 (100014446): nuclear factor kappa [K02580]
PIK3R5 (100012464): phosphoinositide-3-kinase regulatory subunit 5 [K02649]
PIK3R1 (100019317): phosphoinositide-3-kinase regulatory subunit 1 [K02649]
PIK3R2 (100032726): phosphoinositide-3-kinase regulatory subunit 2 [K02649]
PIK3R3 (100616957): phosphoinositide-3-kinase regulatory subunit 3 [K02649]
PRKCA (100024674): protein kinase [K02677; EC 2.7.11.13]
HRAS (100032921): HRas proto-oncogene, GTPase [K02833]
TNF (100023069): tumor necrosis factor [K03156]
F3 (100032892): coagulation factor III, tissue factor [K03901]
THBD (100033239): thrombomodulin [K03907]
SERPINE1 (100017921): serpin family E member 1 [K03982]
AGTR1 (100017858): angiotensin II receptor type 1 [K04166]
MAPK3 (100012916): mitogen-activated protein kinase 3 [K04371; EC 2.7.11.24]
MAPK1 (100028096): mitogen-activated protein kinase 1 [K04371; EC 2.7.11.24]
IL1A (103105940): interleukin 1 alpha [K04383]
TGFBR2 (100031897): transforming growth factor beta receptor 2 [K04388; EC 2.7.11.30]
RAC1 (100026992): ras-related C3 botulinum toxin substrate 1 (rho family, small GTP binding protein Rac1) [K04392]
100009767: cell division control protein 42 homolog [K04393]
CDC42 (100023099): cell division cycle 42 [K04393]
MAPK9 (100028089): mitogen-activated protein kinase 9 [K04440; EC 2.7.11.24]
MAPK10 (100618895): mitogen-activated protein kinase 10 [K04440; EC 2.7.11.24]
MAPK12 (100010279): mitogen-activated protein kinase 12 [K04441; EC 2.7.11.24]
MAPK11 (100010891): mitogen-activated protein kinase 11 [K04441; EC 2.7.11.24]
MAPK14 (100026324): mitogen-activated protein kinase 14 [K04441; EC 2.7.11.24]
MAPK13 (100028821): mitogen-activated protein kinase 13 [K04441; EC 2.7.11.24]
NFATC3 (100021991): nuclear factor of activated T-cells 3 [K04446]
NFATC1 (100023153): nuclear factor of activated T-cells 1 [K04446]
NFATC4 (100025432): nuclear factor of activated T-cells 4 [K04446]
NFAT5 (100028106): nuclear factor of activated T-cells 5, tonicity-responsive [K04446]
JAK2 (100017930): Janus kinase 2 [K04447; EC 2.7.10.2]
JUN (100018774): Jun proto-oncogene, AP-1 transcription factor subunit [K04448]
AKT2 (100014564): AKT serine/threonine kinase 2 [K04456; EC 2.7.11.1]
AKT1 (100019947): AKT serine/threonine kinase 1 [K04456; EC 2.7.11.1]
AKT3 (100027373): AKT serine/threonine kinase 3 [K04456; EC 2.7.11.1]
SMAD2 (100014493): SMAD family member 2 [K04500]
SMAD3 (100018703): SMAD family member 3 [K04500, K23605]
SMAD4 (100010143): SMAD family member 4 [K04501]
CCND1 (100013257): cyclin D1 [K04503]
IL1B (100026024): interleukin 1 beta [K04519]
TGFBR1 (100011507): transforming growth factor beta receptor 1 [K04674; EC 2.7.11.30]
STAT3 (100011382): signal transducer and activator of transcription 3 [K04692]
PIM1 (100029407): Pim-1 proto-oncogene, serine/threonine kinase [K04702; EC 2.7.11.1]
RELA (100030053): RELA proto-oncogene, NF-kB subunit [K04735]
IL6 (103104339): interleukin 6 [K05405]
VEGFA (100012132): vascular endothelial growth factor [K05448]
VEGFC (100013301): vascular endothelial growth factor [K05449]
VEGFD (100031803): vascular endothelial growth factor [K05449]
FN1 (100014118): fibronectin 1 [K05717]
DIAPH1 (100027799): diaphanous related formin 1 [K05740]
PLCD4 (100011291): phospholipase [K05857; EC 3.1.4.11]
PLCD3 (100024144): phospholipase [K05857; EC 3.1.4.11]
PLCB3 (100031263): phospholipase [K05858; EC 3.1.4.11]
PLCB1 (100031660): phospholipase [K05858; EC 3.1.4.11]
PLCB2 (100031869): phospholipase [K05858; EC 3.1.4.11]
PLCB4 (100033281): phospholipase [K05858; EC 3.1.4.11]
PLCG2 (100027579): phospholipase [K05859; EC 3.1.4.11]
PLCE1 (100023487): phospholipase [K05860; EC 3.1.4.11]
PRKCD (100030722): protein kinase C delta [K06068; EC 2.7.11.13]
COL1A1 (100019354): collagen type I alpha 1 chain [K06236]
COL1A2 (100032285): collagen alpha-2(I) chain-like [K06236]
COL4A3 (100021663): collagen type IV alpha 3 chain [K06237]
COL4A4 (100021728): collagen type IV alpha 4 chain [K06237]
COL4A2 (100023678): collagen type IV alpha 2 chain [K06237]
COL4A1 (100023705): collagen type IV alpha 1 chain [K06237]
COL4A5 (100025514): collagen alpha-5(IV) chain [K06237]
SELE (100019509): selectin E [K06494]
VCAM1 (100032965): vascular cell adhesion molecule 1 [K06527]
CDKN1B (100014923): cyclin dependent kinase inhibitor 1B [K06624]
FOXO1 (100021587): forkhead box O1 [K07201]
KRAS (554186): KRAS proto-oncogene, GTPase [K07827]
100022523: GTPase NRas-like [K07828]
NRAS (554197): neuroblastoma RAS viral oncogene homolog [K07828]
EGR1 (100618969): early growth response 1 [K09203]
AGT (100029465): angiotensinogen [K09821]
IL8 (100023722): interleukin-8 [K10030]
STAT1 (100028917): signal transducer and activator of transcription 1 [K11220]
STAT5A (100012174): signal transducer and activator of transcription 5A [K11223]
STAT5B (100011470): signal transducer and activator of transcription 5B [K11224]
NOS3 (100018035): nitric oxide synthase 3 [K13242; EC 1.14.13.39]
TGFB1 (100019183): transforming growth factor beta 1 [K13375]
TGFB2 (100017548): transforming growth factor beta 2 [K13376]
TGFB3 (100017937): transforming growth factor beta 3 [K13377]
103093665: C-C motif chemokine 2-like [K14624]
EDN1 (100026601): endothelin 1 [K16366]
VEGFB (100028411): vascular endothelial growth factor [K16858]
PRKCE (100032210): protein kinase [K18050; EC 2.7.11.13]
100020001: protein kinase [K18952; EC 2.7.11.13]
100020306: protein kinase [K18952; EC 2.7.11.13]
PRKCZ (100030202): protein kinase [K18952; EC 2.7.11.13]
100617582: protein kinase [K18952; EC 2.7.11.13]
103103873: mucin-16-like [K18952; EC 2.7.11.13]
PRKCB (100013346): protein kinase [K19662; EC 2.7.11.13]
COL3A1 (100028423): collagen type III alpha 1 chain [K19720]
AGER (100024116): advanced glycosylation end-product specific receptor [K19722]
CYBB (100017914): cytochrome b-245 heavy chain [K21421; EC 1.-.-.-]
NOX4 (100009800): NADPH oxidase 4 [K21423; EC 1.6.3.-]
